Phytocassane biosynthesis

Organism: Brassica oleracea
Source: Plant Reactome R-BOL-1119583; GO: diterpene phytoalexin biosynthetic process (GO:0051502)

Inferred computationally, by protein orthology, from the curated rice pathway; names of forms and residue numbers follow that pathway's proteins.

Part of: Secondary metabolism

Steps:

Step 1. ent-copalyl diphosphate->ent-cassa-12,15-diene+diphosphate
Inputs: ent-copalyl diphosphate
Outputs: ent-cassa-12,15-diene + PPi
Location: cytosol
Enzyme or catalyst: LOC106297063, ent-cassa-12,15-diene synthase activity (EC 4.2.3.28)
Where:
  ent-copalyl diphosphate = 5beta,9alpha,10alpha-labda-8(20),13-dien-15-yl diphosphate

Members (1): LOC106297063